RNA biosynthesis > RNA polymerase II-dependent transcription > transcription elongation > ELONGATOR transcription elongation complex > component ELP2
Oryza brachyantha, MapMan bin assignment (PLAZA 5.0)

Identifier: 15.3.5.2.2
Parent bin: RNA biosynthesis > RNA polymerase II-dependent transcription > transcription elongation > ELONGATOR transcription elongation complex

Genes assigned to this bin (1):
- LOC102709674 (elongator complex protein 2)
